Organism: Populus trichocarpa

Inferred computationally, by protein orthology, from the curated rice pathway; names of forms and residue numbers follow that pathway's proteins.

Steps (the source gives no order):

Step 1. isopentenyl-diphosphate delta-isomerase
Equation: IPPP => DMAPP
Takes place in: plastid stroma
Catalysed by: LOC7455211, isopentenyl-diphosphate delta-isomerase activity (EC 5.3.3.2)
Where:
  IPPP = isopentenyl diphosphate(3-)
  DMAPP = prenyl diphosphate
Follows, from another pathway: 1-hydroxy-2-methyl-2-(E)-butenyl 4-diphosphate+NAD(P)H+H+->delta3-isopentenyl-PP+NAD(P)++H2O

Step 2. a trans-polyisoprenyln-PP+delta3-isopentenyl-PP->a trans-polyisoprenyln-PP+diphosphate
Equation: a trans-polyisoprenyln-PP + IPPP => a trans-polyisoprenyln-PP + PPi
Takes place in: plastid stroma
Catalysed by: Homologues of polyprenyl synthetase (LOC_OS05G50550.1), transferase activity, transferring alkyl or aryl (other than methyl) groups (EC 2.5, 2.5.1)
Where:
  Homologues of polyprenyl synthetase (LOC_OS05G50550.1) = any of Potri.011G101301.v4.1, Potri.011G101200.v4.1, Potri.011G099500.v4.1, LOC7459128

Step 3. di-trans,poly-cis-decaprenylcistransferase
Equation: a cis,trans-polyisoprenyln-PP + IPPP => a cis,trans-polyisoprenyln-PP + PPi
Takes place in: plastid stroma
Catalysed by: Homologues of dehydrodolichyl diphosphate synthase (LOC_OS07G41680.1), transferase activity, transferring alkyl or aryl (other than methyl) groups (EC 2.5, 2.5.1)
Where:
  Homologues of dehydrodolichyl diphosphate synthase (LOC_OS07G41680.1) = any of Potri.002G039400.v4.1, LOC18099099

Genes (7): LOC18099099, LOC7455211, LOC7459128, Potri.002G039400.v4.1, Potri.011G099500.v4.1, Potri.011G101200.v4.1, Potri.011G101301.v4.1

Pathway: Polyisoprenoid biosynthesis
Plant Reactome R-PTI-1119367; GO: isoprenoid biosynthetic process (GO:0008299)

Part of: Secondary metabolism